Organism: Davidia involucrata
Source: MapMan bin assignment (PLAZA 5.0)

Genes assigned to this bin (2):
- Dinv06912
- Dinv29020

MapMan bin: Protein homeostasis > ubiquitin-proteasome system > 26S proteasome > 19S regulatory particle > non-ATPase components > regulatory component RPN9
Identifier: 19.2.5.2.2.8
Parent bin: Protein homeostasis > ubiquitin-proteasome system > 26S proteasome > 19S regulatory particle > non-ATPase components
